Biotin biosynthesis in Aquirhabdus parva HYN0046

Genome GCF_003351745.1 (Gammaproteobacteria); 6 of 8 orthologous groups present.

- UbiE, Ubiquinone/menaquinone biosynthesis C-methylase UbiE/MenG (COG2226): HYN46_RS00695 (WP_114897654.1, 197 aa), HYN46_RS01535 (WP_114897796.1, 250 aa), HYN46_RS03520 (WP_114898123.1, 249 aa), HYN46_RS04165 (WP_114898232.1, 281 aa), HYN46_RS07860 (WP_114898865.1, 221 aa), HYN46_RS13305 (WP_114899831.1, 306 aa), HYN46_RS15195 (WP_114900174.1, 254 aa)
- BioF, 7-keto-8-aminopelargonate synthetase (COG0156; EC 2.3.1.47): HYN46_RS11695 (WP_114899551.1, 379 aa)
  6-carboxyhexanoyl-[ACP] + L-alanine + H(+) = (8S)-8-amino-7-oxononanoate + holo-[ACP] + CO2
- BioA, Adenosylmethionine-8-amino-7-oxononanoate aminotransferase (COG0161; EC 2.6.1.62): HYN46_RS09265 (WP_114899121.1, 457 aa)
  (8S)-8-amino-7-oxononanoate + S-adenosyl-L-methionine = S-adenosyl-4-methylsulfanyl-2-oxobutanoate + (7R,8S)-7,8-diammoniononanoate
- BioD, Dethiobiotin synthetase (COG0132; EC 6.3.3.3): HYN46_RS01540 (WP_162818059.1, 255 aa)
  (7R,8S)-7,8-diammoniononanoate + CO2 + ATP = (4R,5S)-dethiobiotin + ADP + phosphate + 3 H(+)
- BioB, Biotin synthase (COG0502; EC 2.8.1.6): HYN46_RS11700 (WP_114899552.1, 329 aa)
  (4R,5S)-dethiobiotin + (sulfur carrier)-SH + 2 reduced [2Fe-2S]-[ferredoxin] + 2 S-adenosyl-L-methionine = (sulfur carrier)-H + biotin + 2 5'-deoxyadenosine + 2 L-methionine + 2 oxidized [2Fe-2S]-[ferredoxin]
- BirA2, Biotin-protein ligase (COG0340; EC 6.3.4.15): HYN46_RS03800 (WP_114898169.1, 267 aa)
  biotin + L-lysyl-[protein] + ATP = N(6)-biotinyl-L-lysyl-[protein] + AMP + diphosphate + H(+)
Not found in this genome: CypX (COG2124), BioW (COG1424)
